Organism: Ceratophyllum demersum
Source: MapMan bin assignment (PLAZA 5.0)

Genes assigned to this bin (1):
- CDE09G0605

MapMan bin: DNA damage response > homologous recombination repair (HR) > Smc5-Smc6 complex > NSE5-NSE6 subcomplex > component NSE5
Identifier: 14.3.6.3.1
Parent bin: DNA damage response > homologous recombination repair (HR) > Smc5-Smc6 complex > NSE5-NSE6 subcomplex
